A KEGG organism pathway
Organism: Clavibacter michiganensis subsp. michiganensis (Prokaryotes > Bacteria > Actinomycetota > Clavibacter)
Projected from a reference pathway through KEGG orthologs, so not all of it need apply to this organism.

[Reaction sequence 1]
Step 1: D-Glucose 1-phosphate => dTDP-glucose. dTTP + D-Glucose 1-phosphate <=> Diphosphate + dTDP-glucose (R02328, EC 2.7.7.24). Catalysed by glucose-1-phosphate thymidylyltransferase: rmlA (CMM_1013).
Step 2: dTDP-glucose => dTDP-4-oxo-6-deoxy-D-glucose. dTDP-glucose <=> dTDP-4-oxo-6-deoxy-D-glucose + H2O (R06513, EC 4.2.1.46). Catalysed by dTDP-glucose 4,6-dehydratase: rmlB (CMM_1010).
Step 3: dTDP-4-oxo-6-deoxy-D-glucose <=> dTDP-4-dehydro-beta-L-rhamnose (R06514, EC 5.1.3.13). Catalysed by dTDP-4-dehydrorhamnose 3,5-epimerase: rmlC (CMM_1012).
Step 4: dTDP-4-dehydro-beta-L-rhamnose => dTDP-L-rhamnose. dTDP-L-rhamnose + NADP+ <=> dTDP-4-dehydro-beta-L-rhamnose + NADPH + H+ (R02777, EC 1.1.1.133). Catalysed by dTDP-4-dehydrorhamnose reductase: rmlD (CMM_1009).

[Reaction sequence 2]
Step 1: GDP-mannose => GDP-4-dehydro-6-deoxy-D-mannose. GDP-mannose <=> GDP-4-dehydro-6-deoxy-D-mannose + H2O (R00888, EC 4.2.1.47). Catalysed by GDPmannose 4,6-dehydratase: gmdA (CMM_1600).
Step 2: GDP-4-dehydro-6-deoxy-D-mannose => GDP-L-fucose. GDP-L-fucose + NADP+ <=> GDP-4-dehydro-6-deoxy-D-mannose + NADPH + H+ (R05692, EC 1.1.1.271). Catalysed by GDP-L-fucose synthase: fclA (CMM_1599).

[Further reactions]
* UDP-glucose => UDP-glucuronate. UDP-glucose + H2O + 2 NAD+ <=> UDP-glucuronate + 2 NADH + 2 H+ (R00286, EC 1.1.1.22). Catalysed by UDPglucose 6-dehydrogenase: udgA (CMM_1429).
* D-Mannose 1-phosphate <=> GDP-mannose. GTP + D-Mannose 1-phosphate <=> Diphosphate + GDP-mannose (R00885, EC 2.7.7.13). Catalysed by mannose-1-phosphate guanylyltransferase: manC (CMM_0974).
* D-Glucose 1-phosphate <=> UDP-glucose. UTP + D-Glucose 1-phosphate <=> Diphosphate + UDP-glucose (R00289, EC 2.7.7.9). Catalysed by UTP--glucose-1-phosphate uridylyltransferase: galU (CMM_2446).
* N-Acetyl-alpha-D-glucosamine 1-phosphate => UDP-N-acetyl-alpha-D-glucosamine. UTP + N-Acetyl-alpha-D-glucosamine 1-phosphate <=> Diphosphate + UDP-N-acetyl-alpha-D-glucosamine (R00416, EC 2.7.7.23). Catalysed by bifunctional UDP-N-acetylglucosamine pyrophosphorylase / glucosamine-1-phosphate N-acetyltransferase: glmU (CMM_2275).

The pathway described above: O-Antigen nucleotide sugar biosynthesis - Clavibacter michiganensis subsp. michiganensis
KEGG pathway cmi00541
Class: Metabolism > Glycan biosynthesis and metabolism

[Modules complete in this genome]
* dTDP-L-Rha biosynthesis, Glc-1P => dTDP-L-Rha (M00793)
* GDP-L-Fuc biosynthesis, GDP-Man => GDP-L-Fuc (M01016)
